One subsystem of AGORA2 Weissella cibaria KACC 11862, a genome-scale metabolic model of Weissella cibaria KACC 11862, version 2.01: 97 reactions and 11 genes.

1. 3-oxoacyl-[acyl-carrier-protein] synthase (n-C10:0), EC 2.3.1.41
   proton + Malonyl-[acyl-carrier protein] + Octanoyl-ACP (n-C8:0ACP) -> 3-Oxodecanoyl-[acyl-carrier protein] + acyl carrier protein + Carbon dioxide  (cytosol)
   Genes: (g.28337.CDS.1694 or g.28337.CDS.797) and g.28337.CDS.1131

2. 3-oxoacyl-[acyl-carrier-protein] reductase (n-C10:0), EC 1.1.1.100
   3-Oxodecanoyl-[acyl-carrier protein] + proton + Nicotinamide adenine dinucleotide phosphate - reduced <-> (R)-3-Hydroxydecanoyl-[acyl-carrier protein] + Nicotinamide adenine dinucleotide phosphate  (cytosol)
   Genes: g.28337.CDS.651 or g.28337.CDS.1426 or g.28337.CDS.1008 or g.28337.CDS.1307 or g.28337.CDS.1879

3. 10-methyl-undecanoyl-ACPmalonyl-[acyl-carrier-protein] C-acyltransferase (decarboxylating), EC 2.3.1.41
   10-methyl-undecanoyl-ACP + proton + Malonyl-[acyl-carrier protein] -> 12-methyl-3-oxo-tridecanoyl-ACP + acyl carrier protein + Carbon dioxide  (cytosol)
   Genes: g.28337.CDS.1131 and (g.28337.CDS.797 or g.28337.CDS.1694)

4. 12-methyl-3-oxo-tridecanoyl-ACPNADP+ oxidoreductase, EC 1.1.1.100
   12-methyl-3-oxo-tridecanoyl-ACP + proton + Nicotinamide adenine dinucleotide phosphate - reduced <-> 12-methyl-3-hydroxy-tridecanoyl-ACP + Nicotinamide adenine dinucleotide phosphate  (cytosol)
   Genes: g.28337.CDS.1307 or g.28337.CDS.1426 or g.28337.CDS.651 or g.28337.CDS.1008 or g.28337.CDS.1879

5. 3-oxoacyl-[acyl-carrier-protein] synthase (n-C12:0), EC 2.3.1.41
   Decanoyl-ACP (n-C10:0ACP) + proton + Malonyl-[acyl-carrier protein] -> 3-Oxododecanoyl-[acyl-carrier protein] + acyl carrier protein + Carbon dioxide  (cytosol)
   Genes: g.28337.CDS.1131 and (g.28337.CDS.1694 or g.28337.CDS.797)

6. 3-oxoacyl-[acyl-carrier-protein] reductase (n-C12:0), EC 1.1.1.100
   3-Oxododecanoyl-[acyl-carrier protein] + proton + Nicotinamide adenine dinucleotide phosphate - reduced <-> (R)-3-Hydroxydodecanoyl-[acyl-carrier protein] + Nicotinamide adenine dinucleotide phosphate  (cytosol)
   Genes: g.28337.CDS.1879 or g.28337.CDS.1008 or g.28337.CDS.651 or g.28337.CDS.1426 or g.28337.CDS.1307

7. 12-methyl-tridecanoyl-ACPmalonyl-[acyl-carrier-protein] C-acyltransferase (decarboxylating), EC 2.3.1.41
   12-methyl-tridecanoyl-ACP + proton + Malonyl-[acyl-carrier protein] -> 14-methyl-3-oxo-pentadecanoyl-ACP + acyl carrier protein + Carbon dioxide  (cytosol)
   Genes: g.28337.CDS.1131 and (g.28337.CDS.797 or g.28337.CDS.1694)

8. 14-methyl-3-oxo-pentadecanoyl-ACPNADP+ oxidoreductase, EC 1.1.1.100
   14-methyl-3-oxo-pentadecanoyl-ACP + proton + Nicotinamide adenine dinucleotide phosphate - reduced <-> 14-methyl-3-hydroxy-pentadecanoyl-ACP + Nicotinamide adenine dinucleotide phosphate  (cytosol)
   Genes: g.28337.CDS.1879 or g.28337.CDS.1307 or g.28337.CDS.1008 or g.28337.CDS.1426 or g.28337.CDS.651

9. 3-oxoacyl-[acyl-carrier-protein] synthase (n-C14:0), EC 2.3.1.41
   Dodecanoyl-ACP (n-C12:0ACP) + proton + Malonyl-[acyl-carrier protein] -> 3-Oxotetradecanoyl-[acyl-carrier protein] + acyl carrier protein + Carbon dioxide  (cytosol)
   Genes: (g.28337.CDS.797 or g.28337.CDS.1694) and g.28337.CDS.1131

10. 3-oxoacyl-[acyl-carrier-protein] reductase (n-C14:0), EC 1.1.1.100
   3-Oxotetradecanoyl-[acyl-carrier protein] + proton + Nicotinamide adenine dinucleotide phosphate - reduced <-> (R)-3-Hydroxytetradecanoyl-[acyl-carrier protein] + Nicotinamide adenine dinucleotide phosphate  (cytosol)
   Genes: g.28337.CDS.1307 or g.28337.CDS.1008 or g.28337.CDS.651 or g.28337.CDS.1426 or g.28337.CDS.1879

11. 3-oxoacyl-[acyl-carrier-protein] synthase (n-C16:0), EC 2.3.1.41
   proton + Malonyl-[acyl-carrier protein] + Myristoyl-ACP (n-C14:0ACP) -> 3-Oxohexadecanoyl-[acyl-carrier protein] + acyl carrier protein + Carbon dioxide  (cytosol)
   Genes: (g.28337.CDS.1694 or g.28337.CDS.797) and g.28337.CDS.1131

12. 3-oxoacyl-[acyl-carrier-protein] reductase (n-C16:0), EC 1.1.1.100
   3-Oxohexadecanoyl-[acyl-carrier protein] + proton + Nicotinamide adenine dinucleotide phosphate - reduced <-> R-3-hydroxypalmitoyl-[acyl-carrier protein] + Nicotinamide adenine dinucleotide phosphate  (cytosol)
   Genes: g.28337.CDS.1879 or g.28337.CDS.1307 or g.28337.CDS.1008 or g.28337.CDS.651 or g.28337.CDS.1426

13. 3-oxoacyl-[acyl-carrier-protein] synthase (n-C18:0), EC 2.3.1.41
   proton + Malonyl-[acyl-carrier protein] + Palmitoyl-ACP (n-C16:0ACP) -> 3-Oxooctadecanoyl-[acyl-carrier protein] + acyl carrier protein + Carbon dioxide  (cytosol)
   Genes: g.28337.CDS.1131 and (g.28337.CDS.797 or g.28337.CDS.1694)

14. 3-oxoacyl-[acyl-carrier-protein] reductase (n-C18:0), EC 1.1.1.100
   3-Oxooctadecanoyl-[acyl-carrier protein] + proton + Nicotinamide adenine dinucleotide phosphate - reduced <-> (R)-3-Hydroxyoctadecanoyl-[acyl-carrier protein] + Nicotinamide adenine dinucleotide phosphate  (cytosol)
   Genes: g.28337.CDS.651 or g.28337.CDS.1426 or g.28337.CDS.1008 or g.28337.CDS.1307 or g.28337.CDS.1879

15. 2-methylpropionyl-ACPmalonyl-[acyl-carrier-protein] C-acyltransferase (decarboxylating), EC 2.3.1.41
   2-methylpropionyl-ACP,isobutyryl-ACP + proton + Malonyl-[acyl-carrier protein] -> 4-methyl-3-oxo-pentanoyl-ACP + acyl carrier protein + Carbon dioxide  (cytosol)
   Genes: g.28337.CDS.1131 and (g.28337.CDS.797 or g.28337.CDS.1694)

16. 4-methyl-3-oxo-pentanoyl-ACPNADP+ oxidoreductase, EC 1.1.1.100
   4-methyl-3-oxo-pentanoyl-ACP + proton + Nicotinamide adenine dinucleotide phosphate - reduced <-> 4-methyl-3-hydroxy-pentanoyl-ACP + Nicotinamide adenine dinucleotide phosphate  (cytosol)
   Genes: g.28337.CDS.1879 or g.28337.CDS.1307 or g.28337.CDS.1008 or g.28337.CDS.651 or g.28337.CDS.1426

17. 3-methylbutanoyl-ACPmalonyl-[acyl-carrier-protein] C-acyltransferase (decarboxylating), EC 2.3.1.41
   3-methylbutanoyl-ACP,isovaleryl-ACP + proton + Malonyl-[acyl-carrier protein] -> 5-methyl-3-oxo-hexanoyl-ACP + acyl carrier protein + Carbon dioxide  (cytosol)
   Genes: (g.28337.CDS.797 or g.28337.CDS.1694) and g.28337.CDS.1131

18. 5-methyl-3-oxo-hexanoyl-ACPNADP+ oxidoreductase, EC 1.1.1.100
   5-methyl-3-oxo-hexanoyl-ACP + proton + Nicotinamide adenine dinucleotide phosphate - reduced <-> 5-methyl-3-hydroxy-hexanoyl-ACP + Nicotinamide adenine dinucleotide phosphate  (cytosol)
   Genes: g.28337.CDS.1879 or g.28337.CDS.1008 or g.28337.CDS.651 or g.28337.CDS.1426 or g.28337.CDS.1307

19. 5-methyl-3-hydroxy-hexanoyl-ACP hydro-lyase, EC 4.2.1.59
   5-methyl-3-hydroxy-hexanoyl-ACP -> 5-methyl-trans-hex-2-enoyl-ACP + Water  (cytosol)

20. 5mthex2eACP[c][e]:nad[c]P+ oxidoreductase (A-specific), EC 1.3.1.10
   5-methyl-trans-hex-2-enoyl-ACP + proton + Nicotinamide adenine dinucleotide phosphate - reduced -> 5-methyl-hexanoyl-ACP + Nicotinamide adenine dinucleotide phosphate  (cytosol)

21. 5-methyl-hexanoyl-ACPmalonyl-[acyl-carrier-protein] C-acyltransferase (decarboxylating), EC 2.3.1.41
   5-methyl-hexanoyl-ACP + proton + Malonyl-[acyl-carrier protein] -> 7-methyl-3-oxo-octanoyl-ACP + acyl carrier protein + Carbon dioxide  (cytosol)
   Genes: g.28337.CDS.1131 and (g.28337.CDS.797 or g.28337.CDS.1694)

22. 7-methyl-3-oxo-octanoyl-ACPNADP+ oxidoreductase, EC 1.1.1.100
   7-methyl-3-oxo-octanoyl-ACP + proton + Nicotinamide adenine dinucleotide phosphate - reduced <-> 7-methyl-3-hydroxy-octanoyl-ACP + Nicotinamide adenine dinucleotide phosphate  (cytosol)
   Genes: g.28337.CDS.1307 or g.28337.CDS.651 or g.28337.CDS.1426 or g.28337.CDS.1008 or g.28337.CDS.1879

23. 7-methyl-3-hydroxy-octanoyl-ACP hydro-lyase, EC 4.2.1.59
   7-methyl-3-hydroxy-octanoyl-ACP -> 7-methyl-trans-oct-2-enoyl-ACP + Water  (cytosol)

24. 7-methyl-trans-oct-2-enoyl-ACPNAD+ oxidoreductase (A-specific), EC 1.3.1.9
   7-methyl-trans-oct-2-enoyl-ACP + proton + Nicotinamide adenine dinucleotide - reduced -> 7-methyl-octanoyl-ACP + Nicotinamide adenine dinucleotide  (cytosol)

25. 7-methyl-octanoyl-ACPmalonyl-[acyl-carrier-protein] C-acyltransferase (decarboxylating), EC 2.3.1.41
   7-methyl-octanoyl-ACP + proton + Malonyl-[acyl-carrier protein] -> 9-methyl-3-oxo-decanoyl-ACP + acyl carrier protein + Carbon dioxide  (cytosol)
   Genes: g.28337.CDS.1131 and (g.28337.CDS.1694 or g.28337.CDS.797)

26. 9-methyl-3-oxo-decanoyl-ACPNADP+ oxidoreductase, EC 1.1.1.100
   9-methyl-3-oxo-decanoyl-ACP + proton + Nicotinamide adenine dinucleotide phosphate - reduced <-> 9-methyl-3-hydroxy-decanoyl-ACP + Nicotinamide adenine dinucleotide phosphate  (cytosol)
   Genes: g.28337.CDS.1879 or g.28337.CDS.1008 or g.28337.CDS.1426 or g.28337.CDS.651 or g.28337.CDS.1307

27. 9-methyl-3-hydroxy-decanoyl-ACP hydro-lyase, EC 4.2.1.59
   9-methyl-3-hydroxy-decanoyl-ACP -> 9-methyl-trans-dec-2-enoyl-ACP + Water  (cytosol)

28. 9mtdec2eACP[c][e]:nad[c]P+ oxidoreductase (A-specific, EC 1.3.1.10
   9-methyl-trans-dec-2-enoyl-ACP + proton + Nicotinamide adenine dinucleotide phosphate - reduced -> 9-methyl-decanoyl-ACP + Nicotinamide adenine dinucleotide phosphate  (cytosol)

29. 9-methyl-decanoyl-ACPmalonyl-[acyl-carrier-protein] C-acyltransferase (decarboxylating), EC 2.3.1.41
   9-methyl-decanoyl-ACP + proton + Malonyl-[acyl-carrier protein] -> 11-methyl-3-oxo-dodecanoyl-ACP + acyl carrier protein + Carbon dioxide  (cytosol)
   Genes: (g.28337.CDS.1694 or g.28337.CDS.797) and g.28337.CDS.1131

30. 11-methyl-3-oxo-dodecanoyl-ACPNADP+ oxidoreductase, EC 1.1.1.100
   11-methyl-3-oxo-dodecanoyl-ACP + proton + Nicotinamide adenine dinucleotide phosphate - reduced <-> 11-methyl-3-hydroxy-dodecanoyl-ACP + Nicotinamide adenine dinucleotide phosphate  (cytosol)
   Genes: g.28337.CDS.1879 or g.28337.CDS.651 or g.28337.CDS.1426 or g.28337.CDS.1008 or g.28337.CDS.1307

31. 11-methyl-3-hydroxy-dodecanoyl-ACP hydro-lyase, EC 4.2.1.59
   11-methyl-3-hydroxy-dodecanoyl-ACP -> 11-methyl-trans-dodec-2-enoyl-ACP + Water  (cytosol)

32. 11mtddec2eACP[c][e]:nad[c]P+ oxidoreductase (A-specific), EC 1.3.1.10
   11-methyl-trans-dodec-2-enoyl-ACP + proton + Nicotinamide adenine dinucleotide phosphate - reduced -> 11-methyl-dodecanoyl-ACP + Nicotinamide adenine dinucleotide phosphate  (cytosol)

33. 11-methyl-dodecanoyl-ACPmalonyl-[acyl-carrier-protein] C-acyltransferase (decarboxylating), EC 2.3.1.41
   11-methyl-dodecanoyl-ACP + proton + Malonyl-[acyl-carrier protein] -> 13-methyl-3-oxo-tetra-decanoyl-ACP + acyl carrier protein + Carbon dioxide  (cytosol)
   Genes: g.28337.CDS.1131 and (g.28337.CDS.1694 or g.28337.CDS.797)

34. 13-methyl-3-oxo-tetra-decanoyl-ACPNADP+ oxidoreductase, EC 1.1.1.100
   13-methyl-3-oxo-tetra-decanoyl-ACP + proton + Nicotinamide adenine dinucleotide phosphate - reduced <-> 13-methyl-3-hydroxy-tetra-decanoyl-ACP + Nicotinamide adenine dinucleotide phosphate  (cytosol)
   Genes: g.28337.CDS.1879 or g.28337.CDS.1008 or g.28337.CDS.1426 or g.28337.CDS.651 or g.28337.CDS.1307

35. 13-methyl-3-hydroxy-tetra-decanoyl-ACP hydro-lyase, EC 4.2.1.59
   13-methyl-3-hydroxy-tetra-decanoyl-ACP -> 13-methyl-trans-tetra-dec-2-enoyl-ACP + Water  (cytosol)

36. 13mtmrs2eACP[c][e]:nad[c]P+ oxidoreductase (A-specific), EC 1.3.1.10
   13-methyl-trans-tetra-dec-2-enoyl-ACP + proton + Nicotinamide adenine dinucleotide phosphate - reduced -> 13-methyl-tetra-decanoyl-ACP + Nicotinamide adenine dinucleotide phosphate  (cytosol)

37. 13-methyl-tetra-decanoyl-ACPmalonyl-[acyl-carrier-protein] C-acyltransferase (decarboxylating), EC 2.3.1.41
   13-methyl-tetra-decanoyl-ACP + proton + Malonyl-[acyl-carrier protein] -> 15-methyl-3-oxo-hexa-decanoyl-ACP + acyl carrier protein + Carbon dioxide  (cytosol)
   Genes: (g.28337.CDS.1694 or g.28337.CDS.797) and g.28337.CDS.1131

38. 15-methyl-3-oxo-hexa-decanoyl-ACPNADP+ oxidoreductase, EC 1.1.1.100
   15-methyl-3-oxo-hexa-decanoyl-ACP + proton + Nicotinamide adenine dinucleotide phosphate - reduced <-> 15-methyl-3-hydroxy-hexa-decanoyl-ACP + Nicotinamide adenine dinucleotide phosphate  (cytosol)
   Genes: g.28337.CDS.1008 or g.28337.CDS.1426 or g.28337.CDS.651 or g.28337.CDS.1307 or g.28337.CDS.1879

39. 15-methyl-3-hydroxy-hexa-decanoyl-ACP hydro-lyase, EC 4.2.1.59
   15-methyl-3-hydroxy-hexa-decanoyl-ACP -> 15-methyl-trans-hexa-dec-2-enoyl-ACP + Water  (cytosol)

40. 15mtpalm2eACP[c][e]:nad[c]P+ oxidoreductase (A-specific), EC 1.3.1.10
   15-methyl-trans-hexa-dec-2-enoyl-ACP + proton + Nicotinamide adenine dinucleotide phosphate - reduced -> 15-methyl-hexa-decanoyl-ACP + Nicotinamide adenine dinucleotide phosphate  (cytosol)

41. 4-methyl-3-oxo-hexanoyl-ACPmalonyl-[acyl-carrier-protein] C-acyltransferase (decarboxylating), EC 2.3.1.41
   2-methylbutanoyl-ACP,2-methylbutyryl-ACP + proton + Malonyl-[acyl-carrier protein] -> 4-methyl-3-oxo-hexanoyl-ACP + acyl carrier protein + Carbon dioxide  (cytosol)
   Genes: (g.28337.CDS.797 or g.28337.CDS.1694) and g.28337.CDS.1131

42. 4-methyl-3-oxo-hexanoyl-ACPNADP+ oxidoreductase, EC 1.1.1.100
   4-methyl-3-oxo-hexanoyl-ACP + proton + Nicotinamide adenine dinucleotide phosphate - reduced <-> 4-methyl-3-hydroxy-hexanoyl-ACP + Nicotinamide adenine dinucleotide phosphate  (cytosol)
   Genes: g.28337.CDS.1879 or g.28337.CDS.1307 or g.28337.CDS.651 or g.28337.CDS.1426 or g.28337.CDS.1008

43. 4-methyl-3-hydroxy-hexanoyl-ACP hydro-lyase, EC 4.2.1.59
   4-methyl-3-hydroxy-hexanoyl-ACP -> 4-methyl-trans-hex-2-enoyl-ACP + Water  (cytosol)

44. 4mthex2eACP[c][e]:nad[c]P+ oxidoreductase (A-specific), EC 1.3.1.10
   4-methyl-trans-hex-2-enoyl-ACP + proton + Nicotinamide adenine dinucleotide phosphate - reduced -> 4-methyl-hexanoyl-ACP + Nicotinamide adenine dinucleotide phosphate  (cytosol)

45. 4-methyl-hexanoyl-ACPmalonyl-[acyl-carrier-protein] C-acyltransferase (decarboxylating), EC 2.3.1.41
   4-methyl-hexanoyl-ACP + proton + Malonyl-[acyl-carrier protein] -> 6-methyl-3-oxo-octanoyl-ACP + acyl carrier protein + Carbon dioxide  (cytosol)
   Genes: (g.28337.CDS.1694 or g.28337.CDS.797) and g.28337.CDS.1131

46. 6-methyl-3-oxo-octanoyl-ACPNADP+ oxidoreductase, EC 1.1.1.100
   6-methyl-3-oxo-octanoyl-ACP + proton + Nicotinamide adenine dinucleotide phosphate - reduced <-> 6-methyl-3-hydroxy-octanoyl-ACP + Nicotinamide adenine dinucleotide phosphate  (cytosol)
   Genes: g.28337.CDS.1879 or g.28337.CDS.1307 or g.28337.CDS.651 or g.28337.CDS.1426 or g.28337.CDS.1008

47. 6-methyl-3-hydroxy-octanoyl-ACP hydro-lyase, EC 4.2.1.59
   6-methyl-3-hydroxy-octanoyl-ACP -> 6-methyl-trans-oct-2-enoyl-ACP + Water  (cytosol)

48. 6-methyl-trans-oct-2-enoyl-ACPNAD+ oxidoreductase (A-specific), EC 1.3.1.9
   6-methyl-trans-oct-2-enoyl-ACP + proton + Nicotinamide adenine dinucleotide - reduced -> 6-methyl-octanoyl-ACP + Nicotinamide adenine dinucleotide  (cytosol)

49. 6-methyl-octanoyl-ACPmalonyl-[acyl-carrier-protein] C-acyltransferase (decarboxylating), EC 2.3.1.41
   6-methyl-octanoyl-ACP + proton + Malonyl-[acyl-carrier protein] -> 8-methyl-3-oxo-decanoyl-ACP + acyl carrier protein + Carbon dioxide  (cytosol)
   Genes: g.28337.CDS.1131 and (g.28337.CDS.797 or g.28337.CDS.1694)

50. 8-methyl-3-oxo-decanoyl-ACPNADP+ oxidoreductase, EC 1.1.1.100
   8-methyl-3-oxo-decanoyl-ACP + proton + Nicotinamide adenine dinucleotide phosphate - reduced <-> 8-methyl-3-hydroxy-decanoyl-ACP + Nicotinamide adenine dinucleotide phosphate  (cytosol)
   Genes: g.28337.CDS.1307 or g.28337.CDS.651 or g.28337.CDS.1426 or g.28337.CDS.1008 or g.28337.CDS.1879

51. 8-methyl-3-hydroxy-decanoyl-ACP hydro-lyase, EC 4.2.1.59
   8-methyl-3-hydroxy-decanoyl-ACP -> 8-methyl-trans-dec-2-enoyl-ACP + Water  (cytosol)

52. 8mtdec2eACP[c][e]:nad[c]P+ oxidoreductase (A-specific), EC 1.3.1.10
   8-methyl-trans-dec-2-enoyl-ACP + proton + Nicotinamide adenine dinucleotide phosphate - reduced -> 8-methyl-decanoyl-ACP + Nicotinamide adenine dinucleotide phosphate  (cytosol)

53. 8-methyl-decanoyl-ACPmalonyl-[acyl-carrier-protein] C-acyltransferase (decarboxylating), EC 2.3.1.41
   8-methyl-decanoyl-ACP + proton + Malonyl-[acyl-carrier protein] -> 10-methyl-3-oxo-dodecanoyl-ACP + acyl carrier protein + Carbon dioxide  (cytosol)
   Genes: g.28337.CDS.1131 and (g.28337.CDS.1694 or g.28337.CDS.797)

54. 10-methyl-3-oxo-dodecanoyl-ACPNADP+ oxidoreductase, EC 1.1.1.100
   10-methyl-3-oxo-dodecanoyl-ACP + proton + Nicotinamide adenine dinucleotide phosphate - reduced <-> 10-methyl-3-hydroxy-dodecanoyl-ACP + Nicotinamide adenine dinucleotide phosphate  (cytosol)
   Genes: g.28337.CDS.651 or g.28337.CDS.1426 or g.28337.CDS.1008 or g.28337.CDS.1307 or g.28337.CDS.1879

55. 10-methyl-3-hydroxy-dodecanoyl-ACP hydro-lyase, EC 4.2.1.59
   10-methyl-3-hydroxy-dodecanoyl-ACP -> 10-methyl-trans-dodec-2-enoyl-ACP + Water  (cytosol)

56. 10mtddec2eACP[c][e]:nad[c]P+ oxidoreductase (A-specific), EC 1.3.1.10
   10-methyl-trans-dodec-2-enoyl-ACP + proton + Nicotinamide adenine dinucleotide phosphate - reduced -> 10-methyl-dodecanoyl-ACP + Nicotinamide adenine dinucleotide phosphate  (cytosol)

57. 10-methyl-dodecanoyl-ACPmalonyl-[acyl-carrier-protein] C-acyltransferase (decarboxylating), EC 2.3.1.41
   10-methyl-dodecanoyl-ACP + proton + Malonyl-[acyl-carrier protein] -> 12-methyl-3-oxo-tetra-decanoyl-ACP + acyl carrier protein + Carbon dioxide  (cytosol)
   Genes: g.28337.CDS.1131 and (g.28337.CDS.797 or g.28337.CDS.1694)

58. 12-methyl-3-oxo-tetra-decanoyl-ACPNADP+ oxidoreductase, EC 1.1.1.100
   12-methyl-3-oxo-tetra-decanoyl-ACP + proton + Nicotinamide adenine dinucleotide phosphate - reduced <-> 12-methyl-3-hydroxy-tetra-decanoyl-ACP + Nicotinamide adenine dinucleotide phosphate  (cytosol)
   Genes: g.28337.CDS.1008 or g.28337.CDS.651 or g.28337.CDS.1426 or g.28337.CDS.1307 or g.28337.CDS.1879

59. 12-methyl-3-hydroxy-tetra-decanoyl-ACP hydro-lyase, EC 4.2.1.59
   12-methyl-3-hydroxy-tetra-decanoyl-ACP -> 12-methyl-trans-tetra-dec-2-enoyl-ACP + Water  (cytosol)

60. 12mtmrs2eACP[c][e]:nad[c]P+ oxidoreductase (A-specific), EC 1.3.1.10
   12-methyl-trans-tetra-dec-2-enoyl-ACP + proton + Nicotinamide adenine dinucleotide phosphate - reduced -> 12-methyl-tetra-decanoyl-ACP + Nicotinamide adenine dinucleotide phosphate  (cytosol)

61. 12-methyl-tetra-decanoyl-ACPmalonyl-[acyl-carrier-protein] C-acyltransferase (decarboxylating), EC 2.3.1.41
   12-methyl-tetra-decanoyl-ACP + proton + Malonyl-[acyl-carrier protein] -> 14-methyl-3-oxo-hexa-decanoyl-ACP + acyl carrier protein + Carbon dioxide  (cytosol)
   Genes: g.28337.CDS.1131 and (g.28337.CDS.797 or g.28337.CDS.1694)

62. 14-methyl-3-oxo-hexa-decanoyl-ACPNADP+ oxidoreductase, EC 1.1.1.100
   14-methyl-3-oxo-hexa-decanoyl-ACP + proton + Nicotinamide adenine dinucleotide phosphate - reduced <-> 14-methyl-3-hydroxy-hexa-decanoyl-ACP + Nicotinamide adenine dinucleotide phosphate  (cytosol)
   Genes: g.28337.CDS.1879 or g.28337.CDS.1307 or g.28337.CDS.1008 or g.28337.CDS.1426 or g.28337.CDS.651

63. 14-methyl-3-hydroxy-hexa-decanoyl-ACP hydro-lyase, EC 4.2.1.59
   14-methyl-3-hydroxy-hexa-decanoyl-ACP -> 14-methyl-trans-hexa-dec-2-enoyl-ACP + Water  (cytosol)

64. 14mtpalm2eACP[c][e]:nad[c]P+ oxidoreductase (A-specific), EC 1.3.1.10
   14-methyl-trans-hexa-dec-2-enoyl-ACP + proton + Nicotinamide adenine dinucleotide phosphate - reduced -> 14-methyl-hexa-decanoyl-ACP + Nicotinamide adenine dinucleotide phosphate  (cytosol)

65. 4-methyl-pentanoyl-ACPmalonyl-[acyl-carrier-protein] C-acyltransferase (decarboxylating), EC 2.3.1.41
   4-methyl-pentanoyl-ACP + proton + Malonyl-[acyl-carrier protein] -> 6-methyl-3-oxo-heptanoyl-ACP + acyl carrier protein + Carbon dioxide  (cytosol)
   Genes: g.28337.CDS.1131 and (g.28337.CDS.797 or g.28337.CDS.1694)

66. 6-methyl-3-oxo-heptanoyl-ACPNADP+ oxidoreductase, EC 1.1.1.100
   6-methyl-3-oxo-heptanoyl-ACP + proton + Nicotinamide adenine dinucleotide phosphate - reduced <-> 6-methyl-3-hydroxy-heptanoyl-ACP + Nicotinamide adenine dinucleotide phosphate  (cytosol)
   Genes: g.28337.CDS.1008 or g.28337.CDS.1426 or g.28337.CDS.651 or g.28337.CDS.1307 or g.28337.CDS.1879

67. 3-oxoacyl-[acyl-carrier-protein] synthase (n-C6:0), EC 2.3.1.41
   Butyryl-ACP (n-C4:0ACP) + proton + Malonyl-[acyl-carrier protein] -> 3-Oxohexanoyl-[acyl-carrier protein] + acyl carrier protein + Carbon dioxide  (cytosol)
   Genes: (g.28337.CDS.1694 or g.28337.CDS.797) and g.28337.CDS.1131

68. 3-oxoacyl-[acyl-carrier-protein] reductase (n-C6:0), EC 1.1.1.100
   3-Oxohexanoyl-[acyl-carrier protein] + proton + Nicotinamide adenine dinucleotide phosphate - reduced <-> (R)-3-Hydroxyhexanoyl-[acyl-carrier protein] + Nicotinamide adenine dinucleotide phosphate  (cytosol)
   Genes: g.28337.CDS.1879 or g.28337.CDS.1008 or g.28337.CDS.651 or g.28337.CDS.1426 or g.28337.CDS.1307

69. 6-methyl-heptanoyl-ACPmalonyl-[acyl-carrier-protein] C-acyltransferase (decarboxylating), EC 2.3.1.41
   6-methyl-heptanoyl-ACP + proton + Malonyl-[acyl-carrier protein] -> 8-methyl-3-oxo-nonanoyl-ACP + acyl carrier protein + Carbon dioxide  (cytosol)
   Genes: (g.28337.CDS.797 or g.28337.CDS.1694) and g.28337.CDS.1131

70. 8-methyl-3-oxo-nonanoyl-ACPNADP+ oxidoreductase, EC 1.1.1.100
   8-methyl-3-oxo-nonanoyl-ACP + proton + Nicotinamide adenine dinucleotide phosphate - reduced <-> 8-methyl-3-hydroxy-nonanoyl-ACP + Nicotinamide adenine dinucleotide phosphate  (cytosol)
   Genes: g.28337.CDS.1307 or g.28337.CDS.651 or g.28337.CDS.1426 or g.28337.CDS.1008 or g.28337.CDS.1879

71. 3-oxoacyl-[acyl-carrier-protein] synthase (n-C8:0), EC 2.3.1.41
   proton + Hexanoyl-ACP (n-C6:0ACP) + Malonyl-[acyl-carrier protein] -> 3-Oxooctanoyl-[acyl-carrier protein] + acyl carrier protein + Carbon dioxide  (cytosol)
   Genes: g.28337.CDS.1131 and (g.28337.CDS.1694 or g.28337.CDS.797)

72. 3-oxoacyl-[acyl-carrier-protein] reductase (n-C8:0), EC 1.1.1.100
   3-Oxooctanoyl-[acyl-carrier protein] + proton + Nicotinamide adenine dinucleotide phosphate - reduced <-> (R)-3-Hydroxyoctanoyl-[acyl-carrier protein] + Nicotinamide adenine dinucleotide phosphate  (cytosol)
   Genes: g.28337.CDS.1008 or g.28337.CDS.1426 or g.28337.CDS.651 or g.28337.CDS.1307 or g.28337.CDS.1879

73. 8-methyl-nonanoyl-ACPmalonyl-[acyl-carrier-protein] C-acyltransferase (decarboxylating), EC 2.3.1.41
   8-methyl-nonanoyl-ACP + proton + Malonyl-[acyl-carrier protein] -> 10-methyl-3-oxo-undecanoyl-ACP + acyl carrier protein + Carbon dioxide  (cytosol)
   Genes: g.28337.CDS.1131 and (g.28337.CDS.1694 or g.28337.CDS.797)

74. 10-methyl-3-oxo-undecanoyl-ACPNADP+ oxidoreductase, EC 1.1.1.100
   10-methyl-3-oxo-undecanoyl-ACP + proton + Nicotinamide adenine dinucleotide phosphate - reduced <-> 10-methyl-3-hydroxy-undecanoyl-ACP + Nicotinamide adenine dinucleotide phosphate  (cytosol)
   Genes: g.28337.CDS.1879 or g.28337.CDS.1307 or g.28337.CDS.1008 or g.28337.CDS.651 or g.28337.CDS.1426

75. enoyl-[acyl-carrier-protein] reductase (NADH) (n-C12:1), EC 1.3.1.9
   proton + Nicotinamide adenine dinucleotide - reduced + trans-3-cis-5-dodecenoyl-[acyl-carrier protein] -> cis-dodec-5-enoyl-[acyl-carrier protein] (n-C12:1) + Nicotinamide adenine dinucleotide  (cytosol)

76. fatty-acid--CoA ligase (tetradecanoate)
   ATP + Coenzyme A + tetradecanoate (n-C14:0) <-> AMP + Diphosphate + Tetradecanoyl-CoA (n-C14:0CoA)  (cytosol)
   Genes: g.28337.CDS.1571 or g.28337.CDS.259

77. C160 Fatty Acid Activation, EC 6.2.1.3
   ATP + Coenzyme A + Hexadecanoate (n-C16:0) -> AMP + Palmitoyl-CoA (n-C16:0CoA) + Diphosphate  (cytosol)
   Genes: g.28337.CDS.1571 or g.28337.CDS.259

78. Fatty-Acid- Coenzyme A Ligase (Hexadecenoate)
   ATP + Coenzyme A + Hexadecenoate (n-C16:1) <-> AMP + Hexadecenoyl-CoA (n-C16:1CoA) + Diphosphate  (cytosol)
   Genes: g.28337.CDS.259 or g.28337.CDS.1571

79. C180 Fatty Acid Activation, EC 6.2.1.3
   ATP + Coenzyme A + octadecanoate (n-C18:0) -> AMP + Diphosphate + Stearoyl-CoA (n-C18:0CoA)  (cytosol)
   Genes: g.28337.CDS.259 or g.28337.CDS.1571

80. C181 Fatty Acid Activation, EC 6.2.1.3
   ATP + Coenzyme A + octadecenoate (n-C18:1) -> AMP + Octadecenoyl-CoA (n-C18:1CoA) + Diphosphate  (cytosol)
   Genes: g.28337.CDS.1571 or g.28337.CDS.259

81. fatty-acid--CoA ligase (ANTEISO15), EC 6.2.1.3
   ATP + Coenzyme A + Fatty acid (Anteiso-C15:0) <-> fa4coa,Anteiso-C15:0 CoA Anteisopentadecanoyl-CoA + AMP + Diphosphate  (cytosol)
   Genes: g.28337.CDS.259 or g.28337.CDS.1571

82. fatty-acid--CoA ligase (ANTEISO17), EC 6.2.1.3
   ATP + Coenzyme A + Fatty acid (Anteiso-C17:0) <-> fa12coa,Anteiso-C17:0 CoA Anteisoheptadecanoyl-CoA + AMP + Diphosphate  (cytosol)
   Genes: g.28337.CDS.259 or g.28337.CDS.1571

83. fatty-acid--CoA ligase (ISO14), EC 6.2.1.3
   ATP + Coenzyme A + Fatty acid (Iso-C14:0) <-> AMP + fa1coa,Iso-C14:0 CoA Isotetradecanoyl-CoA + Diphosphate  (cytosol)
   Genes: g.28337.CDS.259 or g.28337.CDS.1571

84. fatty-acid--CoA ligase (ISO15), EC 6.2.1.3
   ATP + Coenzyme A + Fatty acid (Iso-C15:0) <-> AMP + fa3coa,Iso-C15:0 CoA Isopentadecanoyl-CoA + Diphosphate  (cytosol)
   Genes: g.28337.CDS.259 or g.28337.CDS.1571

85. fatty-acid--CoA ligase (ISO16), EC 6.2.1.3
   ATP + Coenzyme A + Fatty acid (iso-C16:0) <-> AMP + fa6coa,Iso-C16:0 CoA Isohexadecanoyl-CoA + Diphosphate  (cytosol)
   Genes: g.28337.CDS.1571 or g.28337.CDS.259

86. fatty-acid--CoA ligase (ISO17), EC 6.2.1.3
   ATP + Coenzyme A + Fatty acid (Iso-C17:0) <-> AMP + fa11coa, Iso-C17:0 CoA Isoheptadecanoyl-CoA + Diphosphate  (cytosol)
   Genes: g.28337.CDS.259 or g.28337.CDS.1571

87. 3-hydroxyacyl-CoA dehydrogenase (acetoacetyl-CoA), EC 1.1.1.35
   Acetoacetyl-CoA + proton + Nicotinamide adenine dinucleotide - reduced <-> (S)-3-hydroxybutanoyl-CoA(4-) + Nicotinamide adenine dinucleotide  (cytosol)
   Genes: (unknown gene and g.28337.CDS.1382) or g.28337.CDS.1382

88. 3-hydroxyacyl-CoA dehydrogenase (3-oxohexanoyl-CoA), EC 1.1.1.35
   3-Oxohexanoyl-CoA + proton + Nicotinamide adenine dinucleotide - reduced <-> (S)-3-Hydroxyhexanoyl-CoA + Nicotinamide adenine dinucleotide  (cytosol)
   Genes: (unknown gene and g.28337.CDS.1382) or g.28337.CDS.1382

89. 3-hydroxyacyl-CoA dehydrogenase (3-oxooctanoyl-CoA), EC 1.1.1.35
   3-Oxooctanoyl-CoA + proton + Nicotinamide adenine dinucleotide - reduced <-> (S)-3-Hydroxyoctanoyl-CoA + Nicotinamide adenine dinucleotide  (cytosol)
   Genes: (g.28337.CDS.1382 and unknown gene) or g.28337.CDS.1382

90. 3-hydroxyacyl-CoA dehydrogenase (3-oxodecanoyl-CoA), EC 1.1.1.35
   3-Oxodecanoyl-CoA + proton + Nicotinamide adenine dinucleotide - reduced <-> (S)-3-Hydroxydecanoyl-CoA + Nicotinamide adenine dinucleotide  (cytosol)
   Genes: (unknown gene and g.28337.CDS.1382) or g.28337.CDS.1382

91. 3-hydroxyacyl-CoA dehydrogenase (3-oxododecanoyl-CoA), EC 1.1.1.35
   3-Oxododecanoyl-CoA + proton + Nicotinamide adenine dinucleotide - reduced <-> (S)-3-Hydroxydodecanoyl-CoA + Nicotinamide adenine dinucleotide  (cytosol)
   Genes: (g.28337.CDS.1382 and unknown gene) or g.28337.CDS.1382

92. 3-hydroxyacyl-CoA dehydrogenase (3-oxotetradecanoyl-CoA), EC 1.1.1.35
   3-Oxotetradecanoyl-CoA + proton + Nicotinamide adenine dinucleotide - reduced <-> (S)-3-Hydroxytetradecanoyl-CoA + Nicotinamide adenine dinucleotide  (cytosol)
   Genes: (unknown gene and g.28337.CDS.1382) or g.28337.CDS.1382

93. 3-hydroxyacyl-CoA dehydrogenase (3-oxohexadecanoyl-CoA), EC 1.1.1.35
   3-oxopalmitoyl-CoA(4-) + proton + Nicotinamide adenine dinucleotide - reduced <-> (S)-3-Hydroxyhexadecanoyl-CoA + Nicotinamide adenine dinucleotide  (cytosol)
   Genes: (unknown gene and g.28337.CDS.1382) or g.28337.CDS.1382

94. 3-hydroxyacyl-CoA dehydrogenase (2-Methylacetoacetyl-CoA), EC 1.1.1.35
   (2S,3S)-3-hydroxy-2-methylbutanoyl-CoA(4-) + Nicotinamide adenine dinucleotide <-> 2-methylacetoacetyl-CoA(4-) + proton + Nicotinamide adenine dinucleotide - reduced  (cytosol)
   Genes: (g.28337.CDS.1382 and unknown gene) or g.28337.CDS.1382

95. 3-hydroxyadipyl-CoA dehydrogenase (NADH), EC 1.1.1.35
   (3S)-3-Hydroxyadipyl-CoA + Nicotinamide adenine dinucleotide -> proton + Nicotinamide adenine dinucleotide - reduced + 3-Oxoadipyl-CoA  (cytosol)
   Genes: (unknown gene and g.28337.CDS.1382) or g.28337.CDS.1382

96. beta-ketoacyl-ACP synthase, EC 2.3.1.41
   Acetyl-ACP + proton + Malonyl-[acyl-carrier protein] -> acyl carrier protein + Acetoacetyl-ACP + Carbon dioxide  (cytosol)
   Genes: (g.28337.CDS.1694 or g.28337.CDS.797) and g.28337.CDS.1131

97. 3-oxoacyl-[acyl-carrier-protein] reductase (n-C4:0), EC 1.1.1.100
   Acetoacetyl-ACP + proton + Nicotinamide adenine dinucleotide phosphate - reduced <-> (3R)-3-Hydroxyacyl-[acyl-carrier protein] + Nicotinamide adenine dinucleotide phosphate  (cytosol)
   Genes: g.28337.CDS.1307 or g.28337.CDS.651 or g.28337.CDS.1426 or g.28337.CDS.1008 or g.28337.CDS.1879

Subsystem: Fatty acid synthesis